Pectin metabolism in Citrus clementina

Organism: Citrus clementina. PlantSEED functional roles with their genes and reactions; genes were assigned by protein similarity to curated Arabidopsis enzymes.

Polygalacturonate 4-alpha-galacturonosyltransferase (EC 2.4.1.43)
  genes: Ciclev10031200m, Ciclev10011265m, Ciclev10011444m, Ciclev10019396m, Ciclev10027946m, Ciclev10014426m, Ciclev10019146m, Ciclev10011396m, Ciclev10020276m, Ciclev10014869m, Ciclev10007975m
  UDP => UDPgalacturonate
Polygalacturonase (EC 3.2.1.15)
  genes: Ciclev10023746m, Ciclev10028352m, Ciclev10015034m, Ciclev10023712m, Ciclev10033386m, Ciclev10005317m
  H2O <=> 1-4-alpha-D-galacturonosyl
Pectinesterase (EC 3.1.1.11)
  genes: Ciclev10020787m, Ciclev10010593m, Ciclev10023535m, Ciclev10023588m, Ciclev10003641m, Ciclev10023718m, Ciclev10007806m, Ciclev10025238m, Ciclev10029966m, Ciclev10030026m, Ciclev10029855m, Ciclev10030318m, Ciclev10030015m, Ciclev10012239m, Ciclev10025232m
  H2O + Methylesterified-homogalacturonan <=> H+ + Methanol + 1-4-alpha-D-galacturonosyl

Class: Cell wall

MetaCyc pathways covered: homogalacturonan biosynthesis; xylogalacturonan biosynthesis